Pathway: Pentose phosphate pathway - Alistipes indistinctus
KEGG pathway ait00030
Organism: Alistipes indistinctus (Prokaryotes > Bacteria > Bacteroidota > Alistipes)
Genes are placed on KEGG's reference pathway by orthology. The organism may not use every step.
Class: Metabolism > Carbohydrate metabolism

Pentose phosphate pathway, oxidative phase, glucose-6P => ribulose-5P (module M00006, complete in this genome):
(1) beta-D-Glucose 6-phosphate => D-Glucono-1,5-lactone 6-phosphate. beta-D-Glucose 6-phosphate + NADP+ <=> D-Glucono-1,5-lactone 6-phosphate + NADPH + H+ (R02736, EC 1.1.1.363, 1.1.1.49). Catalysed by glucose-6-phosphate 1-dehydrogenase: zwf (AI2BBH_20650). Alternatively: beta-D-Glucose 6-phosphate + NAD+ <=> D-Glucono-1,5-lactone 6-phosphate + NADH + H+ (R10907, EC 1.1.1.363). Catalysed by glucose-6-phosphate 1-dehydrogenase: zwf.
(2) D-Glucono-1,5-lactone 6-phosphate => 6-Phospho-D-gluconate. D-Glucono-1,5-lactone 6-phosphate + H2O <=> 6-Phospho-D-gluconate (R02035, EC 3.1.1.31). Catalysed by 6-phosphogluconolactonase: AI2BBH_20640.
(3) 6-Phospho-D-gluconate => D-Ribulose 5-phosphate. 6-Phospho-D-gluconate + NADP+ <=> D-Ribulose 5-phosphate + CO2 + NADPH + H+ (R01528, EC 1.1.1.44). Catalysed by 6-phosphogluconate dehydrogenase: AI2BBH_20660. Alternatively: 6-Phospho-D-gluconate + NAD+ <=> D-Ribulose 5-phosphate + CO2 + NADH + H+ (R10221, EC 1.1.1.343). Catalysed by 6-phosphogluconate dehydrogenase: AI2BBH_20660.

Pentose phosphate pathway (Pentose phosphate cycle) (module M00004, partly present):
(1) beta-D-Glucose 6-phosphate => D-Glucono-1,5-lactone 6-phosphate. Reaction R02736 (zwf), as in step 1 of module M00006. Alternatively: Reaction R10907 (zwf), as in step 1 of module M00006.
(2) D-Glucono-1,5-lactone 6-phosphate => 6-Phospho-D-gluconate. Reaction R02035 (AI2BBH_20640), as in step 2 of module M00006.
(3) 6-Phospho-D-gluconate => D-Ribulose 5-phosphate. Reaction R01528 (AI2BBH_20660), as in step 3 of module M00006. Alternatively: Reaction R10221 (AI2BBH_20660), as in step 3 of module M00006.
(4) D-Ribulose 5-phosphate <=> D-Xylulose 5-phosphate (R01529, EC 5.1.3.1). Catalysed by ribulose-phosphate 3-epimerase: AI2BBH_16070.
(5) From the product of step 3: D-Ribulose 5-phosphate <=> D-Ribose 5-phosphate. D-Ribose 5-phosphate <=> D-Ribulose 5-phosphate (R01056, EC 5.3.1.6). Catalysed by ribose 5-phosphate isomerase B: AI2BBH_03650.
(6) D-Ribose 5-phosphate + D-Xylulose 5-phosphate <=> Sedoheptulose 7-phosphate + D-Glyceraldehyde 3-phosphate. Sedoheptulose 7-phosphate + D-Glyceraldehyde 3-phosphate <=> D-Ribose 5-phosphate + D-Xylulose 5-phosphate (R01641, EC 2.2.1.1). Catalysed by transketolase: AI2BBH_02460.
(7) Sedoheptulose 7-phosphate + D-Glyceraldehyde 3-phosphate <=> D-Erythrose 4-phosphate + D-Fructose 6-phosphate. Reaction R08575. No gene is listed for this step.
(8) D-Erythrose 4-phosphate + D-Xylulose 5-phosphate <=> D-Fructose 6-phosphate + D-Glyceraldehyde 3-phosphate. D-Fructose 6-phosphate + D-Glyceraldehyde 3-phosphate <=> D-Erythrose 4-phosphate + D-Xylulose 5-phosphate (R01067, EC 2.2.1.1). Catalysed by transketolase: AI2BBH_02460.
(9) D-Fructose 6-phosphate <=> alpha-D-Glucose 6-phosphate. alpha-D-Glucose 6-phosphate <=> D-Fructose 6-phosphate (R13199, EC 5.3.1.9). Catalysed by glucose-6-phosphate isomerase: pgi (AI2BBH_16400).
(10) alpha-D-Glucose 6-phosphate <=> beta-D-Glucose 6-phosphate (R02739, EC 5.3.1.9). Catalysed by glucose-6-phosphate isomerase: pgi.

Formaldehyde assimilation, ribulose monophosphate pathway (module M00345, partly present):
(1) D-Ribulose 5-phosphate + Formaldehyde <=> D-arabino-Hex-3-ulose 6-phosphate. Reaction R05338. No gene is listed for this step.
(2) D-arabino-Hex-3-ulose 6-phosphate <=> D-Fructose 6-phosphate. Reaction R05339. No gene is listed for this step.
(3) D-Fructose 6-phosphate => D-Fructose 1,6-bisphosphate. ATP + D-Fructose 6-phosphate <=> ADP + D-Fructose 1,6-bisphosphate (R00756, EC 2.7.1.11). Catalysed by 6-phosphofructokinase 1: pfkA2 (AI2BBH_18010); ATP-dependent phosphofructokinase / diphosphate-dependent phosphofructokinase: pfp (AI2BBH_20860).
(4) D-Fructose 1,6-bisphosphate <=> D-Glyceraldehyde 3-phosphate. D-Fructose 1,6-bisphosphate <=> Glycerone phosphate + D-Glyceraldehyde 3-phosphate (R01068, EC 4.1.2.13). Catalysed by fructose-bisphosphate aldolase, class II: AI2BBH_05430, fbaA (AI2BBH_20850).

Further reactions:
  2-Dehydro-3-deoxy-6-phospho-D-gluconate <=> D-Glyceraldehyde 3-phosphate + Pyruvate (R05605, EC 4.1.2.14). Catalysed by 2-dehydro-3-deoxyphosphogluconate aldolase / (4S)-4-hydroxy-2-oxoglutarate aldolase: AI2BBH_10730.
  D-Ribose 5-phosphate <=> 5-Phospho-alpha-D-ribose 1-diphosphate. ATP + D-Ribose 5-phosphate <=> AMP + 5-Phospho-alpha-D-ribose 1-diphosphate (R01049, EC 2.7.6.1). Catalysed by ribose-phosphate pyrophosphokinase: prsA (AI2BBH_04340).
  2-Dehydro-3-deoxy-D-gluconate => 2-Dehydro-3-deoxy-6-phospho-D-gluconate. ATP + 2-Dehydro-3-deoxy-D-gluconate <=> ADP + 2-Dehydro-3-deoxy-6-phospho-D-gluconate (R01541, EC 2.7.1.45). Catalysed by 2-dehydro-3-deoxygluconokinase: AI2BBH_10720.
  D-Fructose 6-phosphate <=> D-Fructose 1,6-bisphosphate. Diphosphate + D-Fructose 6-phosphate <=> Orthophosphate + D-Fructose 1,6-bisphosphate (R00764, EC 2.7.1.90). Catalysed by ATP-dependent phosphofructokinase / diphosphate-dependent phosphofructokinase: pfp.
  alpha-D-Glucose 6-phosphate <=> beta-D-Fructose 6-phosphate (R02740, EC 5.3.1.9). Catalysed by glucose-6-phosphate isomerase: pgi.
  D-Ribose <=> D-Ribose 5-phosphate. ATP + D-Ribose <=> ADP + D-Ribose 5-phosphate (R01051, EC 2.7.1.15). Catalysed by ribokinase: rbsK (AI2BBH_09940).
  alpha-D-Ribose 1-phosphate <=> D-Ribose 5-phosphate (R01057, EC 5.4.2.2). Catalysed by phosphoglucomutase: AI2BBH_00020.
  2-Deoxy-D-ribose 5-phosphate <=> D-Glyceraldehyde 3-phosphate. 2-Deoxy-D-ribose 5-phosphate <=> D-Glyceraldehyde 3-phosphate + Acetaldehyde (R01066, EC 4.1.2.4). Catalysed by deoxyribose-phosphate aldolase: AI2BBH_07010.
  Deoxyribose <=> 2-Deoxy-D-ribose 5-phosphate. 2-Deoxy-D-ribose 5-phosphate + ADP <=> Deoxyribose + ATP (R02750, EC 2.7.1.15). Catalysed by ribokinase: rbsK.

Modules complete in this genome:
  PRPP biosynthesis, ribose-5P => PRPP (M00005)
  Pentose phosphate pathway, oxidative phase, glucose-6P => ribulose-5P (M00006)
